L-proline biosynthesis in Flavivirga aquatica

Class: Amino-acid biosynthesis. Proteins placed by automatic annotation (unreviewed entries).

Sub-pathway: L-glutamate 5-semialdehyde from L-glutamate
Step 1 of 2: glutamate 5-kinase (EC 2.7.2.11). Genes: proB (A8C32_15965, A0A1E5T9D7)
  L-glutamate + ATP = L-glutamyl 5-phosphate + ADP [RHEA:14877]
Step 2 of 2: glutamate-5-semialdehyde dehydrogenase (EC 1.2.1.41). Genes: proA (A8C32_15960, A0A1E5T9H0)
  L-glutamate 5-semialdehyde + phosphate + NADP(+) = L-glutamyl 5-phosphate + NADPH + H(+) [RHEA:19541]

Sub-pathway: L-proline from L-glutamate 5-semialdehyde
Step 1 of 1: pyrroline-5-carboxylate reductase (EC 1.5.1.2). Genes: proC (A8C32_15950, A0A1E5T996)
  L-proline + NAD(+) = (S)-1-pyrroline-5-carboxylate + NADH + 2 H(+) [RHEA:14105]
  L-proline + NADP(+) = (S)-1-pyrroline-5-carboxylate + NADPH + 2 H(+) [RHEA:14109]

Not placed at a step:
Other members. Genes: A8C32_04405 (A0A1E5SH65)
